Myo-inositol biosynthesis in Rhizopogon vesiculosus

Class: Polyol metabolism. Proteins placed by automatic annotation (unreviewed entries).

Sub-pathway: myo-inositol from D-glucose 6-phosphate
Step 1 of 2: inositol-3-phosphate synthase (EC 5.5.1.4). Genes: AZE42_01905 (A0A1J8PX72), AZE42_02516 (A0A1J8QGJ9)
  D-glucose 6-phosphate = 1D-myo-inositol 3-phosphate [RHEA:10716]
Step 2 of 2: inositol-phosphate phosphatase (EC 3.1.3.25). Genes: AZE42_09292 (A0A1J8QEZ0)
  a myo-inositol phosphate + H2O = myo-inositol + phosphate [RHEA:24056]
